# Cytoskeleton organisation > nuclear dynamics > nuclear movement > SUN-WIP cytoskeleton-nucleoskeleton-linker complex

Organism: Brachypodium distachyon
Source: MapMan bin assignment (PLAZA 5.0)

Cytoskeleton organisation > nuclear dynamics > nuclear movement > SUN-WIP cytoskeleton-nucleoskeleton-linker complex > inner nuclear envelope component Cter-SUN (2):
LOC100831344, LOC100843043

Cytoskeleton organisation > nuclear dynamics > nuclear movement > SUN-WIP cytoskeleton-nucleoskeleton-linker complex > outer nuclear envelope component WIP (3):
Bradi5g13061, LOC100826355, LOC100842905

Identifier: 20.4.2.1
Parent bin: Cytoskeleton organisation > nuclear dynamics > nuclear movement
Child terms with annotated genes: Cytoskeleton organisation > nuclear dynamics > nuclear movement > SUN-WIP cytoskeleton-nucleoskeleton-linker complex > inner nuclear envelope component Cter-SUN (2); Cytoskeleton organisation > nuclear dynamics > nuclear movement > SUN-WIP cytoskeleton-nucleoskeleton-linker complex > outer nuclear envelope component WIP (3)
